Organism: Mus musculus (translated from human by orthology)
Evidence: text mining, prediction, high-throughput screens or automatic expansion of pathway diagrams; not curated as such by hand

Text-mined or predicted regulation:
- Hck (Tyrosine-protein kinase HCK) acts on [this gene product] [NetworKIN; PMID 17570479]
- Transcription factors without a cited paper, each regulates transcription of [this gene product]: Ctcf, E2f1, E2f4, Egr1, Ets1, Fos, Mitf, Sox2, Stat1, Tfap2c, Vdr [PAZAR, DoRothEA confidence D]; Ep300 [ENCODE-distal]; Hnf4a [HOCOMOCO, PAZAR, DoRothEA confidence C]
- Phosphorylation at Tyr713 by Hck [KEA; PMID 17570479]

Target: Fes
Identifier: P16879
Protein name: Tyrosine-protein kinase Fes/Fps